Organism: Thiohalocapsa PB-PSB1, genome GCA_016745215.1 (Gammaproteobacteria); 12 of 15 orthologous groups of one pathway present.

- AccA, Acetyl-CoA carboxylase alpha subunit (COG0825; EC 6.4.1.2): N838_04850 (QQO52797.1, 318 aa)
  hydrogencarbonate + acetyl-CoA + ATP = malonyl-CoA + ADP + phosphate + H(+)
- AccB, Biotin carboxyl carrier protein (COG0511): N838_16770 (QQO54746.1, 150 aa)
- AccC, Biotin carboxylase (COG0439; EC 6.3.4.14): N838_16765 (QQO54745.1, 446 aa)
  N(6)-biotinyl-L-lysyl-[protein] + hydrogencarbonate + ATP = N(6)-carboxybiotinyl-L-lysyl-[protein] + ADP + phosphate + H(+)
- AccD, Acetyl-CoA carboxylase beta subunit (COG0777; EC 6.4.1.2): N838_17615 (QQO57939.1, 289 aa)
  hydrogencarbonate + acetyl-CoA + ATP = malonyl-CoA + ADP + phosphate + H(+)
- FabD, Malonyl CoA-acyl carrier protein transacylase (COG0331; EC 2.3.1.39): N838_04045 (QQO52665.1, 316 aa), N838_24310 (QQO56004.1, 761 aa)
  holo-[ACP] + malonyl-CoA = malonyl-[ACP] + CoA
- FabH, 3-oxoacyl-[acyl-carrier-protein] synthase III (COG0332; EC 2.3.1.41;EC 2.3.1.180): N838_04040 (QQO57646.1, 317 aa)
  a fatty acyl-[ACP] + malonyl-[ACP] + H(+) = a 3-oxoacyl-[ACP] + holo-[ACP] + CO2; malonyl-[ACP] + acetyl-CoA + H(+) = 3-oxobutanoyl-[ACP] + CO2 + CoA
- FabG, 3-oxoacyl-[acyl-carrier-protein] reductase (COG1028; EC 1.1.1.100): N838_00855 (QQO52140.1, 255 aa), N838_01195 (QQO52199.1, 234 aa), N838_01200 (QQO52200.1, 233 aa), N838_01240 (QQO52206.1, 248 aa), N838_01580 (QQO57594.1, 244 aa), N838_03390 (QQO52553.1, 2194 aa), N838_03710 (QQO52609.1, 266 aa), N838_04050 (QQO52666.1, 247 aa), N838_04775 (QQO52785.1, 237 aa), N838_06150 (QQO53010.1, 249 aa), N838_13525 (QQO54213.1, 3150 aa), N838_15675 (QQO54566.1, 294 aa), N838_21720 (QQO55571.1, 250 aa), N838_22970 (QQO55785.1, 240 aa), N838_23650 (QQO55891.1, 246 aa), N838_24290 (QQO56001.1, 257 aa), N838_24320 (QQO56006.1, 8502 aa), N838_24325 (QQO56007.1, 6414 aa), N838_25495 (QQO56215.1, 233 aa), N838_25695 (QQO56252.1, 237 aa), N838_28820 (QQO56775.1, 314 aa), N838_29145 (QQO56826.1, 318 aa), N838_29265 (QQO56845.1, 259 aa), N838_30015 (QQO56958.1, 263 aa), N838_30020 (QQO56959.1, 263 aa)
  a (3R)-hydroxyacyl-[ACP] + NADP(+) = a 3-oxoacyl-[ACP] + NADPH + H(+)
- FabA, 3-hydroxymyristoyl/3-hydroxydecanoyl-[acyl carrier protein] dehydratase (COG0764; EC 4.2.1.59): N838_20640 (QQO55396.1, 171 aa), N838_31540 (QQO57210.1, 144 aa)
  a (3R)-hydroxyacyl-[ACP] = a (2E)-enoyl-[ACP] + H2O
- FabI, Enoyl-[acyl-carrier-protein] reductase (COG0623; EC 1.3.1.9): N838_16990 (QQO54785.1, 258 aa)
  a 2,3-saturated acyl-[ACP] + NAD(+) = a (2E)-enoyl-[ACP] + NADH + H(+)
- FabB, 3-oxoacyl-[acyl-carrier-protein] synthase (COG0304; EC 2.3.1.41): N838_04060 (QQO52668.1, 412 aa), N838_16585 (QQO54712.1, 344 aa)
  a fatty acyl-[ACP] + malonyl-[ACP] + H(+) = a 3-oxoacyl-[ACP] + holo-[ACP] + CO2
- PaaJ, Acetyl-CoA acetyltransferase (COG0183; EC 2.3.1.9): N838_10280 (QQO53682.1, 396 aa)
  2 acetyl-CoA = acetoacetyl-CoA + CoA
- AcpP, Acyl carrier protein (COG0236): N838_03390 (QQO52553.1, 2194 aa), N838_04055 (QQO52667.1, 79 aa), N838_13525 (QQO54213.1, 3150 aa), N838_19120 (QQO55143.1, 79 aa), N838_23665 (QQO55894.1, 1444 aa), N838_23675 (QQO55896.1, 2203 aa), N838_24320 (QQO56006.1, 8502 aa), N838_24325 (QQO56007.1, 6414 aa)
Not found in this genome: FadB (COG1250), CaiD (COG1024), CaiA (COG1960)

Pathway or system: Fatty acids biosynthesis.
